L-tryptophan biosynthesis in Halorubrum lacusprofundi ATCC 49239

Class: Amino-acid biosynthesis. Proteins placed by automatic annotation (unreviewed entries).

Sub-pathway: L-tryptophan from chorismate
Step 1 of 5: anthranilate synthase (EC 4.1.3.27). Genes: trpE (Hlac_1941, B9LQ98), Hlac_0459 (B9LSZ6)
  chorismate + L-glutamine = anthranilate + pyruvate + L-glutamate + H(+) [RHEA:21732]
Step 4 of 5: indole-3-glycerol-phosphate synthase (EC 4.1.1.48). Genes: trpC (Hlac_1271, B9LNC5)
  1-(2-carboxyphenylamino)-1-deoxy-D-ribulose 5-phosphate + H(+) = (1S,2R)-1-C-(indol-3-yl)glycerol 3-phosphate + CO2 + H2O [RHEA:23476]
Step 5 of 5: tryptophan synthase (EC 4.2.1.20). Genes: trpB (Hlac_1272, B9LNC6), trpA (Hlac_1273, B9LNC7)
  (1S,2R)-1-C-(indol-3-yl)glycerol 3-phosphate + L-serine = D-glyceraldehyde 3-phosphate + L-tryptophan + H2O [RHEA:10532]

Not placed at a step:
Member: isochorismate synthase (EC 5.4.4.2). Genes: Hlac_1487 (B9LNY7)
  chorismate = isochorismate [RHEA:18985]
